Carbohydrate-active enzymes of one genome, by CAZy family (locus or protein name [GenBank protein]).
Glycoside Hydrolases (GH) in 41 proteins; GlycosylTransferases (GT) in 45 proteins; Carbohydrate Esterases (CE) in 5 proteins; Carbohydrate-Binding Modules (CBM) in 4 proteins

GH1 (4): EFER_0361 (AscB) [CAQ87924.1]; EFER_4019 (BglB) [CAQ91453.1]; EFER_2837 (BglA) [CAQ90331.1]; EFER_3958 [CAQ91392.1]
GH2 (2): LacZ (fragment) [AAW73237.1]; EFER_2656 [CAQ90151.1]
GH3 (2): EFER_1821 (NagZ) [CAQ89336.1]; EFER_2219 (BglX) [CAQ89721.1]
GH4 (2): EFER_3977 [CAQ91411.1]; EFER_1333 (ChbF) [CAQ88855.1]
GH8 (1): EFER_3516 (BcsZ) [CAQ90993.1]
GH13 (3): EFER_1166 (AmyA) [CAQ88694.1]; EFER_4321 (TreC) [CAQ91740.1]; EFER_3569 (MalS) [CAQ91041.1]
GH23 (5): EFER_2905 (MltC) [CAQ90398.1]; EFER_0517 (YfhD) [CAQ88065.1]; EFER_1762 (EmtA) [CAQ89277.1]; EFER_4491 (SlT) [CAQ91904.1]; EFER_4111 [CAQ91534.1]
GH23+CBM50+CBM50 (1): EFER_0240 (MltD) [CAQ87809.1]
GH24 (3): EFER_4440 (YdfQ) [CAQ91853.1]; EFER_2052 (YbcS) [CAQ89557.1]; EFER_2701 (YbcS) [CAQ90196.1]
GH25 (1): EFER_2188 (YegX) [CAQ89690.1]
GH31 (1): EFER_3949 (YicI) [CAQ91383.1]
GH37 (2): EFER_3502 (TreF) [CAQ90979.1]; EFER_1759 (TreA) [CAQ89274.1]
GH38 (1): EFER_2372 (MngB) [CAQ89871.1]
GH73 (1): EFER_1847 (FlgJ) [CAQ89360.1]
GH77 (1): EFER_3385 (MalQ) [CAQ90862.1]
GH102 (1): EFER_0254 (MltA) [CAQ87823.1]
GH103 (1): EFER_0372 (MltB) [CAQ87933.1]
GH104 (1): EFER_0597 (R) [CAQ88144.1]
GH186 (2): EFER_1879 (MdoG) [CAQ89390.1]; EFER_1504 (MdoD) [CAQ89023.1]
GHnc (2): EFER_3568 (BaX) [CAQ91040.1]; EFER_1830 (YceG) [CAQ89345.1]
GT2 (11): EFER_2143 (WcaA) [CAQ89646.1]; EFER_3518 (BcsA) [CAQ90995.1]; EFER_3458 [CAQ90935.1]; EFER_1906 (PgaC) [CAQ89415.1]; EFER_2139 (WcaE) [CAQ89642.1]; EFER_1878 (MdoH) [CAQ89389.1]; EFER_0628 (YfdH) [CAQ88175.1]; EFER_0915 (YfbF) [CAQ88450.1]; EFER_1161 (BcsA) [CAQ88689.1]; EFER_2113 [CAQ89616.1]; EFER_3609 (YibD) [CAQ91081.1]
GT4 (6): EFER_2128 (WcaL) [CAQ89631.1]; EFER_2134 (WcaI) [CAQ89637.1]; EFER_1916 [CAQ89425.1]; EFER_3912 (RfaK) [CAQ91346.1]; EFER_3922 (WaaG) [CAQ91356.1]; EFER_4086 [CAQ91509.1]
GT5 (1): EFER_3406 (GlgA) [CAQ90883.1]
GT8 (2): EFER_3915 (WaaJ) [CAQ91349.1]; EFER_3916 (WaaI) [CAQ91350.1]
GT9 (3): EFER_3909 (WaaF) [CAQ91343.1]; EFER_3923 (WaaQ) [CAQ91357.1]; EFER_3910 (WaaC) [CAQ91344.1]
GT11 (1): EFER_2119 [CAQ89622.1]
GT19 (1): EFER_0205 (LpxB) [CAQ87785.1]
GT20 (1): EFER_1127 (OtsA) [CAQ88655.1]
GT26 (1): EFER_3709 (RffM) [CAQ91169.1]
GT28 (1): EFER_0112 (MurG) [CAQ87695.1]
GT30 (1): EFER_3924 (KdtA) [CAQ91358.1]
GT35 (2): EFER_3386 (MalP) [CAQ90863.1]; EFER_3405 (GlgP) [CAQ90882.1]
GT51 (4): EFER_3362 (MrcA) [CAQ90840.1]; EFER_0172 (MrcB) [CAQ87753.1]; EFER_0653 (PbpC) [CAQ88196.1]; EFER_3185 (MtgA) [CAQ90678.1]
GT52 (1): EFER_3920 [CAQ91354.1]
GT56 (1): EFER_3711 (RffT) [CAQ91171.1]
GT73 (1): EFER_3913 (WaaZ) [CAQ91347.1]
GT83 (1): EFER_0912 (ArnT) [CAQ88447.1]
GT119 (2): EFER_0111 (FtsW) [CAQ87694.1]; EFER_2471 (MrdB) [CAQ89968.1]
GT120 (1): EFER_3710 (WzyE) [CAQ91170.1]
GT121 (1): EFER_3911 (RfaL) [CAQ91345.1]
GTnc (2): EFER_2141 (WcaC) [CAQ89644.1]; EFER_2124 [CAQ89627.1]
CE4+GH153 (1): EFER_1905 (PgaB) [CAQ89414.1]
CE8 (1): EFER_2341 (YbhC) [CAQ89841.1]
CE9 (2): EFER_2432 (NagA) [CAQ89931.1]; EFER_4356 (AgaA) [CAQ91774.1]
CE11 (1): EFER_0118 (LpxC) [CAQ87701.1]
CBM34+GH13 (1): EFER_2622 (MalZ) [CAQ90117.1]
CBM48+GH13 (2): EFER_3409 (GlgB) [CAQ90886.1]; EFER_3408 (GlgX) [CAQ90885.1]

Together, these records describe Escherichia fergusonii ATCC 35469.